A KEGG organism pathway
Organism: Desulfitobacterium dehalogenans (Prokaryotes > Bacteria > Clostridia > Desulfitobacterium)
Genes are placed on KEGG's reference pathway by orthology. The organism may not use every step.

## Genes
- Desde_1920: UDP-N-acetylmuramyl pentapeptide phosphotransferase/UDP-N-acetylglucosamine-1-phosphate transferase [K02851; EC 2.7.8.33, 2.7.8.35]

This pathway is O-Antigen repeat unit biosynthesis - Desulfitobacterium dehalogenans.
KEGG pathway ddh00542
Class: Metabolism > Glycan biosynthesis and metabolism

O-antigen is a repetitive glycan polymer synthesized as the most variable part in the lipopolysaccharide (LPS) biosynthesis (map00541). Structural diversity of O-antigen repeat units results from genetic diversity as summarized here for completely sequenced Escherichia coli genomes, many of which are for pathogenic strains.
